Glutamate metabolism in Enterococcus faecalis KB1
Subsystem of AGORA2 Enterococcus faecalis KB1, a genome-scale metabolic model of Enterococcus faecalis KB1, version 2.01. It holds 5 reactions and 4 genes.

1. glutamate racemase, EC 5.1.1.3
   D-Glutamate ⇌ L-glutamate  (cytosol)
   Genes: Enterococcus_faecalis_KB1__.RAST.CDS.1599

2. Glutamine Synthetase, EC 6.3.1.2
   ATP + L-glutamate + Ammonium → ADP + L-glutamine + H+ + phosphate  (cytosol)
   Genes: Enterococcus_faecalis_KB1__.RAST.CDS.2348

3. L-Glutamate:NADP+ oxidoreductase (transaminating), EC 1.4.1.13
   2 L-glutamate + NADP+ ⇌ 2-Oxoglutarate + L-glutamine + H+ + NADPH  (cytosol)
   Genes: Enterococcus_faecalis_KB1__.RAST.CDS.2753 and unknown gene

4. glutamate dehydrogenase (NADP), EC 1.4.1.4
   L-glutamate + H2O + NADP+ ⇌ 2-Oxoglutarate + H+ + NADPH + Ammonium  (cytosol)
   Genes: Enterococcus_faecalis_KB1__.RAST.CDS.1879

5. 1-pyrroline-5-carboxylate dehydrogenase, EC 1.5.1.12
   1-Pyrroline-5-carboxylate + 2 H2O + NAD+ → L-glutamate + H+ + NADH  (cytosol)

Genes: Enterococcus_faecalis_KB1__.RAST.CDS.2348, Enterococcus_faecalis_KB1__.RAST.CDS.1879, Enterococcus_faecalis_KB1__.RAST.CDS.2753, Enterococcus_faecalis_KB1__.RAST.CDS.1599